Pathway: Tryptophan metabolism - Yoonia algicola
KEGG pathway yag00380
Organism: Yoonia algicola (Prokaryotes > Bacteria > Alphaproteobacteria > Yoonia)
The steps and any description are KEGG's general ones. This genome's genes are matched to them by orthology.
Only part of this genome's gene assignments is listed here.
Class: Metabolism > Amino acid metabolism

Reactions
* 3-Hydroxy-L-kynurenine => 3-Hydroxyanthranilate. 3-Hydroxy-L-kynurenine + H2O <=> 3-Hydroxyanthranilate + L-Alanine (R02668, EC 3.7.1.3). Catalysed by kynureninase: kynU (AABB28_07345).
* 3-Hydroxyanthranilate => Cinnavalininate. 2 3-Hydroxyanthranilate + 4 Oxygen <=> Cinnavalininate + 2 Superoxide + 2 Hydrogen peroxide + 2 H+ (R02670, EC 1.11.1.21). Catalysed by catalase-peroxidase: katG (AABB28_11570).
* Indole-3-acetaldehyde => Indole-3-acetate. Indole-3-acetaldehyde + NAD+ + H2O <=> Indole-3-acetate + NADH + H+ (R02678, EC 1.2.1.3). Catalysed by aldehyde dehydrogenase (NAD+): AABB28_17210.
* 3-Indoleacetonitrile => (Indol-3-yl)acetamide. (Indol-3-yl)acetamide <=> 3-Indoleacetonitrile + H2O (R04020, EC 4.2.1.84). Catalysed by nitrile hydratase subunit alpha: nthA (AABB28_06780).
* L-Formylkynurenine => Formylanthranilate. L-Formylkynurenine + H2O <=> Formylanthranilate + L-Alanine (R03936, EC 3.7.1.3). Catalysed by kynureninase: kynU.
* L-Kynurenine => Anthranilate. L-Kynurenine + H2O <=> Anthranilate + L-Alanine (R00987, EC 3.7.1.3). Catalysed by kynureninase: kynU.
* 2-Oxoadipate => Glutaryl-CoA. 2-Oxoadipate + CoA + NAD+ <=> Glutaryl-CoA + CO2 + NADH + H+ (R01933, EC 1.2.1.-). Catalysed by dihydrolipoyl dehydrogenase: lpdA (AABB28_03425), lpdA (AABB28_07610), lpdA (AABB28_11455); 2-oxoglutarate dehydrogenase E2 component (dihydrolipoamide succinyltransferase): odhB (AABB28_11440).
* 5-Hydroxyindoleacetaldehyde => 5-Hydroxyindoleacetate. 5-Hydroxyindoleacetaldehyde + NAD+ + H2O <=> 5-Hydroxyindoleacetate + H+ + NADH (R04903, EC 1.2.1.3). Catalysed by aldehyde dehydrogenase (NAD+): AABB28_17210.
